Anaplerotic Reactions in Herbaspirillum hiltneri N3
Subsystem of EMBL GEMs Herbaspirillum hiltneri N3, a genome-scale metabolic model of Herbaspirillum hiltneri N3. It holds 7 reactions and 8 genes.
The model file names no subsystems; reactions are grouped by the subsystem or pathway that their identifiers have in BiGG, VMH, KEGG or MetaCyc, so a group may be only a fragment of its pathway.

1. Isocitrate lyase (ICL), EC 4.1.3.1
   Isocitrate => Glyoxylate + Succinate  (cytosol)
   Genes: WP_053199141.1

2. Malate synthase (MALS), EC 2.3.3.9
   Acetyl-CoA + Glyoxylate + H2O => CoA + H+ + L-Malate  (cytosol)
   Genes: WP_053197262.1

3. Malic enzyme (NADP) (ME2), EC 1.1.1.40
   L-Malate + NADP+ => CO2 + NADPH + Pyruvate  (cytosol)
   Genes: WP_053199773.1

4. Inorganic diphosphatase (PPA), EC 3.6.1.1
   H2O + Diphosphate => H+ + 2 Phosphate  (cytosol)
   Genes: WP_053196814.1 or WP_053197379.1 or WP_053199371.1

5. Inorganic triphosphatase (PPA2), EC 3.6.1.25
   H2O + Inorganic triphosphate => H+ + Phosphate + Diphosphate  (cytosol)
   Genes: WP_053197379.1 or WP_053199371.1

6. Phosphoenolpyruvate carboxylase (PPC), EC 4.1.1.31
   CO2 + H2O + Phosphoenolpyruvate => H+ + Oxaloacetate + Phosphate  (cytosol)
   Genes: WP_053201417.1

7. Phosphoenolpyruvate carboxykinase (PPCK), EC 4.1.1.49
   ATP + Oxaloacetate => ADP + CO2 + Phosphoenolpyruvate  (cytosol)
   Genes: WP_053195247.1